Organism: Pseudarthrobacter enclensis. Proteins placed by automatic annotation (unreviewed entries).

Sub-pathway: UDP-N-acetyl-alpha-D-glucosamine from N-acetyl-alpha-D-glucosamine 1-phosphate
Step 1 of 1: UDP-N-acetylglucosamine diphosphorylase (EC 2.7.7.23); glucosamine-1-phosphate N-acetyltransferase (EC 2.3.1.157). Genes: glmU (AS031_13715, A0A0V8IJW9)
  N-acetyl-alpha-D-glucosamine 1-phosphate + UTP + H(+) = UDP-N-acetyl-alpha-D-glucosamine + diphosphate [RHEA:13509]
  alpha-D-glucosamine 1-phosphate + acetyl-CoA = N-acetyl-alpha-D-glucosamine 1-phosphate + CoA + H(+) [RHEA:13725]

Pathway: UDP-N-acetyl-alpha-D-glucosamine biosynthesis (nucleotide-sugar biosynthesis) in Pseudarthrobacter enclensis.
